Organism: Flavilitoribacter nigricans DSM 23189 = NBRC 102662. Proteins placed by automatic annotation (unreviewed entries).

Member: glycine hydroxymethyltransferase (EC 2.1.2.1). Genes: glyA (CRP01_07310, A0A2D0NI63)
  (6R)-5,10-methylene-5,6,7,8-tetrahydrofolate + glycine + H2O = (6S)-5,6,7,8-tetrahydrofolate + L-serine [RHEA:15481]
Member: methylenetetrahydrofolate reductase (NADH) (EC 1.5.1.54); methylenetetrahydrofolate reductase [NAD(P)H] (EC 1.5.1.20). Genes: metF (CRP01_25515, A0A2D0N5F3)
  (6S)-5-methyl-5,6,7,8-tetrahydrofolate + NAD(+) = (6R)-5,10-methylene-5,6,7,8-tetrahydrofolate + NADH + H(+) [RHEA:19821]
Member: formate--tetrahydrofolate ligase (EC 6.3.4.3). Genes: fhs (CRP01_09900, A0A2D0NDK9)
  (6S)-5,6,7,8-tetrahydrofolate + formate + ATP = (6R)-10-formyltetrahydrofolate + ADP + phosphate [RHEA:20221]
Member: methenyltetrahydrofolate cyclohydrolase (EC 3.5.4.9); methylenetetrahydrofolate dehydrogenase (NADP(+)) (EC 1.5.1.5). Genes: folD (CRP01_05675, A0A2D0NGS7)
  (6R)-5,10-methenyltetrahydrofolate + H2O = (6R)-10-formyltetrahydrofolate + H(+) [RHEA:23700]
  (6R)-5,10-methylene-5,6,7,8-tetrahydrofolate + NADP(+) = (6R)-5,10-methenyltetrahydrofolate + NADPH [RHEA:22812]

Pathway: tetrahydrofolate interconversion (one-carbon metabolism) in Flavilitoribacter nigricans DSM 23189 = NBRC 102662.
